Pathway: Cyanoamino acid metabolism - Acetobacter aceti
KEGG pathway aace00460
Organism: Acetobacter aceti (Prokaryotes > Bacteria > Alphaproteobacteria > Acetobacter)
The steps and any description are KEGG's general ones. This genome's genes are matched to them by orthology.
Class: Metabolism > Metabolism of other amino acids

Reactions
* Formamide => Ammonia. Formamide + H2O <=> Formate + Ammonia (R00524, EC 3.5.1.49). Catalysed by formamidase: amiF (A0U92_16260).
* 3-Cyano-L-alanine => gamma-Glutamyl-beta-cyanoalanine. 3-Cyano-L-alanine + L-Glutamate <=> gamma-Glutamyl-beta-cyanoalanine + H2O (R03970, EC 2.3.2.2). Catalysed by gamma-glutamyltranspeptidase / glutathione hydrolase: ggt (A0U92_09990), A0U92_11340.
* 3-Aminopropiononitrile => gamma-Glutamyl-beta-aminopropiononitrile. 3-Aminopropiononitrile + L-Glutamate <=> gamma-Glutamyl-beta-aminopropiononitrile + H2O (R03971, EC 2.3.2.2). Catalysed by gamma-glutamyltranspeptidase / glutathione hydrolase: ggt, A0U92_11340.
* Dhurrin => (S)-4-Hydroxymandelonitrile. Dhurrin + H2O <=> (S)-4-Hydroxymandelonitrile + beta-D-Glucose (R10035, EC 3.2.1.21). Catalysed by beta-glucosidase: A0U92_13925.
* Glycine <=> L-Serine. 5,10-Methylenetetrahydrofolate + Glycine + H2O <=> Tetrahydrofolate + L-Serine (R00945, EC 2.1.2.1). Catalysed by glycine hydroxymethyltransferase: glyA (A0U92_04580), glyA (A0U92_13705).
* Prunasin => Mandelonitrile. Prunasin + H2O <=> Mandelonitrile + D-Glucose (R02558, EC 3.2.1.21). Catalysed by beta-glucosidase: A0U92_13925.
* Amygdalin => Prunasin. Prunasin + D-Glucose <=> Amygdalin + H2O (R02985, EC 3.2.1.21). Catalysed by beta-glucosidase: A0U92_13925.
* Lotaustralin => (2R)-2-Hydroxy-2-methylbutanenitrile. Lotaustralin + H2O <=> (2R)-2-Hydroxy-2-methylbutanenitrile + beta-D-Glucose (R10039, EC 3.2.1.21). Catalysed by beta-glucosidase: A0U92_13925.
* Linamarin => Acetone cyanohydrin. Linamarin + H2O <=> Acetone cyanohydrin + beta-D-Glucose (R10040, EC 3.2.1.21). Catalysed by beta-glucosidase: A0U92_13925.
